Protein lipoylation via exogenous pathway in Fonsecaea multimorphosa CBS 102226

Class: Protein modification. Proteins placed by automatic annotation (unreviewed entries).

Other members. Genes: Z520_08996 (A0A0D2JY69)
